ADP-L-glycero-beta-D-manno-heptose biosynthesis in Rodentibacter trehalosifermentans

Class: Nucleotide-sugar biosynthesis. Proteins placed by automatic annotation (unreviewed entries).

Sub-pathway: ADP-L-glycero-beta-D-manno-heptose from D-glycero-beta-D-manno-heptose 7-phosphate
Step 3 of 4: D-glycero-beta-D-manno-heptose 1-phosphate adenylyltransferase (EC 2.7.7.70); D-glycero-beta-D-manno-heptose-7-phosphate kinase (EC 2.7.1.167). Genes: hldE (BKK52_06465, A0A1V3ITE4)
  D-glycero-beta-D-manno-heptose 1-phosphate + ATP + H(+) = ADP-D-glycero-beta-D-manno-heptose + diphosphate [RHEA:27465]
  D-glycero-beta-D-manno-heptose 7-phosphate + ATP = D-glycero-beta-D-manno-heptose 1,7-bisphosphate + ADP + H(+) [RHEA:27473]
Step 4 of 4: ADP-glyceromanno-heptose 6-epimerase (EC 5.1.3.20). Genes: hldD (BKK52_09315, A0A1V3IYF4)
  ADP-D-glycero-beta-D-manno-heptose = ADP-L-glycero-beta-D-manno-heptose [RHEA:17577]
